Organism: Cucumis sativus
Source: MapMan bin assignment (MapMan store resource 536)

Ribose isomerase (3):
csav3_5g028490, csav3_2g004240, csav3_5g034910

3-epimerase (1):
csav3_2g034200

Transketolase (2):
csav3_3g009790, csav3_6g006270

Transaldolase (1):
csav3_4g002210

MapMan bin: Carbohydrate metabolism > oxidative pentose phosphate pathway > non-oxidative phase
Identifier: 3.9.2
Parent bin: Carbohydrate metabolism > oxidative pentose phosphate pathway
Child terms with annotated genes: Carbohydrate metabolism > oxidative pentose phosphate pathway > non-oxidative phase > ribose 5-phosphate isomerase (3); Carbohydrate metabolism > oxidative pentose phosphate pathway > non-oxidative phase > ribulose-phosphate 3-epimerase (1); Carbohydrate metabolism > oxidative pentose phosphate pathway > non-oxidative phase > transketolase (2); Carbohydrate metabolism > oxidative pentose phosphate pathway > non-oxidative phase > transaldolase (1)
